# Chromatin organisation > nucleosome remodeling > other chromatin remodeling activities > SSO1653-like group > chromatin remodeling factor (SHPRH)

Organism: Eucalyptus grandis
Source: MapMan bin assignment (PLAZA 5.0)

Genes assigned to this bin (2):
- LOC104420974 (E3 ubiquitin-protein ligase SHPRH)
- LOC104421871 (F-box protein At3g54460)

Identifier: 12.4.8.2.1
Parent bin: Chromatin organisation > nucleosome remodeling > other chromatin remodeling activities > SSO1653-like group
